Organism: Salvia bowleyana
Source: MapMan bin assignment (PLAZA 5.0)

Genes assigned to this bin (2):
- SalBow8G3585
- SalBow8G3613

MapMan bin: Lipid metabolism > fatty acid biosynthesis > acetyl-CoA generation > plastidial pyruvate dehydrogenase complex > E1 pyruvate dehydrogenase subcomplex > subunit beta
Identifier: 5.1.2.2.1.2
Parent bin: Lipid metabolism > fatty acid biosynthesis > acetyl-CoA generation > plastidial pyruvate dehydrogenase complex > E1 pyruvate dehydrogenase subcomplex
